A KEGG organism pathway
Organism: Iamia sp. SCSIO 61187 (Prokaryotes > Bacteria > Actinomycetota > Iamia)
Projected from a reference pathway through KEGG orthologs, so not all of it need apply to this organism.

[Reactions]
  trans-Cinnamate => cis-3-(3-Carboxyethenyl)-3,5-cyclohexadiene-1,2-diol. trans-Cinnamate + Oxygen + NADH + H+ <=> cis-3-(3-Carboxyethenyl)-3,5-cyclohexadiene-1,2-diol + NAD+ (R06783, EC 1.14.12.19). Catalysed by 3-phenylpropionate/trans-cinnamate dioxygenase ferredoxin component: HC251_16190.
  2-(1,2-Epoxy-1,2-dihydrophenyl)acetyl-CoA <=> 2-Oxepin-2(3H)-ylideneacetyl-CoA (R09837, EC 5.3.3.18). Catalysed by 2-(1,2-epoxy-1,2-dihydrophenyl)acetyl-CoA isomerase: HC251_16450.
  3-Oxo-5,6-dehydrosuberyl-CoA => 5-Carboxy-2-pentenoyl-CoA. 3-Oxo-5,6-dehydrosuberyl-CoA + CoA <=> 5-Carboxy-2-pentenoyl-CoA + Acetyl-CoA (R09839, EC 2.3.1.223). Catalysed by 2-(1,2-epoxy-1,2-dihydrophenyl)acetyl-CoA isomerase: HC251_16450.
  5-Carboxy-2-pentenoyl-CoA => (3S)-3-Hydroxyadipyl-CoA. 5-Carboxy-2-pentenoyl-CoA + H2O <=> (3S)-3-Hydroxyadipyl-CoA (R06942, EC 4.2.1.17). Catalysed by enoyl-CoA hydratase: HC251_03225, HC251_06340.
  (3S)-3-Hydroxyadipyl-CoA => 3-Oxoadipyl-CoA. (3S)-3-Hydroxyadipyl-CoA + NAD+ <=> 3-Oxoadipyl-CoA + NADH + H+ (R06941, EC 1.1.1.157). Catalysed by 3-hydroxybutyryl-CoA dehydrogenase: HC251_22775.
  Phenylpropanoate => cis-3-(Carboxy-ethyl)-3,5-cyclo-hexadiene-1,2-diol. Phenylpropanoate + Oxygen + NADH + H+ <=> cis-3-(Carboxy-ethyl)-3,5-cyclo-hexadiene-1,2-diol + NAD+ (R06782, EC 1.14.12.19). Catalysed by 3-phenylpropionate/trans-cinnamate dioxygenase ferredoxin component: HC251_16190.
  Phenylpyruvate <=> L-Phenylalanine. L-Phenylalanine + 2-Oxoglutarate <=> Phenylpyruvate + L-Glutamate (R00694, EC 2.6.1.1, 2.6.1.9). Catalysed by aspartate aminotransferase: HC251_20235; histidinol-phosphate aminotransferase: hisC (HC251_13615).
  Phenylpyruvate => 2-Hydroxyphenylacetate. Phenylpyruvate + Oxygen <=> 2-Hydroxyphenylacetate + CO2 (R01372, EC 1.13.11.27). Catalysed by 4-hydroxyphenylpyruvate dioxygenase: hppD (HC251_16110).
  2-Phenylacetamide => Phenylacetic acid. 2-Phenylacetamide + H2O <=> Phenylacetic acid + Ammonia (R02540, EC 3.5.1.4). Catalysed by amidase: HC251_05650, HC251_12515, HC251_14925.
  L-Phenylalanine => 2-Phenylacetamide. L-Phenylalanine + Oxygen <=> 2-Phenylacetamide + CO2 (R00698, EC 1.11.1.21). Catalysed by catalase-peroxidase: katG (HC251_22390).
  L-Phenylalanine => Phenethylamine. L-Phenylalanine <=> Phenethylamine + CO2 (R00699, EC 4.1.1.28). Catalysed by aromatic-L-amino-acid/L-tryptophan decarboxylase: HC251_01655.
  Phenethylamine <=> Phenylacetaldehyde. Phenethylamine + Oxygen + H2O <=> Phenylacetaldehyde + Ammonia + Hydrogen peroxide (R02613, EC 1.4.3.4). Catalysed by monoamine oxidase: HC251_17650.
  L-Phenylalanine => L-Tyrosine. Tetrahydrobiopterin + L-Phenylalanine + Oxygen <=> Dihydrobiopterin + L-Tyrosine + H2O (R01795, EC 1.14.16.1). Catalysed by phenylalanine-4-hydroxylase: HC251_16075.

The pathway described above: Phenylalanine metabolism - Iamia sp. SCSIO 61187
KEGG pathway iam00360
Class: Metabolism > Amino acid metabolism
